RIG-I-like receptor signaling pathway - Hirundo rustica (Barn swallow)
KEGG pathway hrt04622
Organism: Hirundo rustica (Barn swallow) (Eukaryotes > Animals > Birds > Passeriformes)
Derived from the reference map by orthology, which does not show that the pathway is active here.
Class: Organismal Systems > Immune system

## Interactions and regulation (reference wiring, genes placed by orthology)
  Key: -> activation, -| inhibition, => induced expression, =| repressed expression, --- binding, -+- dissociation, ..> indirect effect, -/- lost interaction, ... state change.
  TRIM25 -> RIGI (ubiquitination)
  RIGI -> MAVS
  MAVS --- TRAF3; TRADD; TRAF2; TRAF6
  TRADD --- TRAF3; TANK; the complex of FADD + RIPK1
  TRAF3 --- TANK
  TRAF2 -> MAP3K7
  MAP3K7 -> NFKB1/RELA; MAPK11 group (MAPK11, MAPK12, MAPK13, MAPK14) (indirect effect)
  NFKB1/RELA => 120765752 [IFNA]; 120765091 [IFNB]/120765093 [IFNB]/120765095 [IFNB]; 120752974 [IL8]/120753087 [IL8]/120753109 [IL8]; IL12B/120752683 [IL12B]
  TRAF6 -> MAP3K1
  MAP3K1 -> NFKB1/RELA; MAPK10/MAPK8/MAPK9; MAPK11 group (indirect effect)
  CYLD/120750976 [CYLD] -| RIGI
  the complex of ATG5 + ATG12 --- RIGI; MAVS
  STING1 --- MAVS
  SIKE1 -| IKBKE
  DDX3X --- TBK1
  ADAR -| RNA
  DHX58 -| RIGI
  DHX58 -> IFIH1
  IFIH1 -> MAVS
  TKFC -| IFIH1
  ZNFX1 -> MAVS
  NLRX1 -| MAVS
  the complex of IKBKE + TBK1 -> IRF7 (phosphorylation)
  IRF7 => 120765752 [IFNA]; 120765091 [IFNB]/120765093 [IFNB]/120765095 [IFNB]
  FADD -> 120754974 [CASP10]
  120754974 [CASP10] -> the complex of CHUK + IKBKB (indirect effect)
  IKBKB phosphorylates NFKBIB/NFKBIA
  NFKBIB/NFKBIA -+- NFKB1/RELA

## Genes
  TKFC (120753716): triose/dihydroxyacetone kinase / FAD-AMP lyase (cyclizing) [K00863; EC 2.7.1.28, 2.7.1.29, 4.6.1.15]
  FADD (120754742): FAS-associated death domain protein [K02373]
  NFKB1 (120752794): nuclear factor NF-kappa-B p105 subunit [K02580]
  NFKBIB (120747826): NF-kappa-B inhibitor beta [K02581]
  RIPK1 (120763173): receptor-interacting serine/threonine-protein kinase 1 [K02861; EC 2.7.11.1]
  TRADD (120757689): tumor necrosis factor receptor type 1-associated DEATH domain protein [K03171]
  TRAF2 (120761764): TNF receptor-associated factor 2 isoform X2 [K03173; EC 2.3.2.27]
  TRAF3 (120753830): TNF receptor-associated factor 3 [K03174]
  TRAF6 (120754032): TNF receptor-associated factor 6 [K03175; EC 2.3.2.27]
  120754974: caspase 10 [K04400; EC 3.4.22.63]
  MAP3K1 (120765209): mitogen-activated protein kinase kinase kinase 1 isoform X2 [K04416; EC 2.7.11.25]
  MAP3K7 (120750098): mitogen-activated protein kinase kinase kinase 7 isoform X3 [K04427; EC 2.7.11.25]
  MAPK10 (120752924): mitogen-activated protein kinase 10 isoform X1 [K04440; EC 2.7.11.24]
  MAPK8 (120755638): mitogen-activated protein kinase 8 isoform X1 [K04440; EC 2.7.11.24]
  MAPK9 (120759043): mitogen-activated protein kinase 9 isoform X1 [K04440; EC 2.7.11.24]
  MAPK11 (120751527): mitogen-activated protein kinase 11 isoform X1 [K04441; EC 2.7.11.24]
  MAPK12 (120751528): mitogen-activated protein kinase 12 isoform X1 [K04441; EC 2.7.11.24]
  MAPK13 (120762702): mitogen-activated protein kinase 13 isoform X2 [K04441; EC 2.7.11.24]
  MAPK14 (120762703): mitogen-activated protein kinase 14 isoform X1 [K04441; EC 2.7.11.24]
  CHUK (120755651): inhibitor of nuclear factor kappa-B kinase subunit alpha [K04467; EC 2.7.11.10]
  NFKBIA (120754750): NF-kappa-B inhibitor alpha [K04734]
  RELA (120747638): transcription factor p65 [K04735]
  TBK1 (120751912): serine/threonine-protein kinase TBK1 [K05410; EC 2.7.11.10]
  120765752: interferon alpha [K05414]
  120765091: interferon-like [K05415]
  120765093: interferon-like [K05415]
  120765095: interferon-like [K05415]
  120752683: interleukin-12 subunit beta-like [K05425]
  IL12B (120759324): interleukin-12 subunit beta [K05425]
  IKBKB (120764068): inhibitor of nuclear factor kappa-B kinase subunit beta [K07209; EC 2.7.11.10]
  IKBKE (120762934): inhibitor of nuclear factor kappa-B kinase subunit epsilon [K07211; EC 2.7.11.10]
  ATG12 (120765739): ubiquitin-like protein ATG12 [K08336]
  ATG5 (120750600): autophagy protein 5 [K08339]
  120750976: ubiquitin carboxyl-terminal hydrolase CYLD [K08601; EC 3.4.19.12]
  CYLD (120757647): ubiquitin carboxyl-terminal hydrolase CYLD [K08601; EC 3.4.19.12]
  IRF7 (120754782): interferon regulatory factor 7 [K09447]
  120752974: interleukin-8-like [K10030]
  120753087: interleukin-8-like [K10030]
  120753109: interleukin-8-like [K10030]
  TRIM25 (120760906): tripartite motif-containing protein 25 [K10652; EC 2.3.2.27]
  DDX3X (120748729): ATP-dependent RNA helicase DDX3X [K11594; EC 5.6.2.7]
  RIGI (120765687): ATP-dependent RNA helicase DDX58 [K12646; EC 5.6.2.6]
  IFIH1 (120755001): interferon-induced helicase C domain-containing protein 1 [K12647; EC 5.6.2.6]
  MAVS (120753208): mitochondrial antiviral-signaling protein [K12648]
  DHX58 (120763761): ATP-dependent RNA helicase DHX58 [K12649; EC 5.6.2.6]
  TANK (120755319): TRAF family member-associated NF-kappa-B activator isoform X1 [K12650]
  AZI2 (120748696): 5-azacytidine-induced protein 2 [K12651]
  TBKBP1 (120763829): TANK-binding kinase 1-binding protein [K12652]
  NLRX1 (120762592): NLR family member X1 [K12653]
  STING1 (120759271): stimulator of interferon genes protein [K12654]
  SIKE1 (120762917): suppressor of IKK-epsilon [K12656]
  ADAR (120764250): double-stranded RNA-specific adenosine deaminase [K12968; EC 3.5.4.37]
  ZNFX1 (120760004): NFX1-type zinc finger-containing protein 1 [K27391]
